Organism: Brachypodium distachyon
Source: MapMan bin assignment (PLAZA 5.0)

Genes assigned to this bin (3):
- LOC100824459 (probable glycosyltransferase At5g03795)
- LOC100835739 (probable glycosyltransferase At5g20260)
- LOC100835795 (probable glycosyltransferase At5g25310)

MapMan bin: Cell wall organisation > pectin > xylogalacturonan > biosynthesis > xylogalacturonan xylosyltransferase
Identifier: 21.3.4.1.1
Parent bin: Cell wall organisation > pectin > xylogalacturonan > biosynthesis
